Butanoate metabolism - Frondihabitans sucicola
KEGG pathway fsb00650
Organism: Frondihabitans sucicola (Prokaryotes > Bacteria > Actinomycetota > Frondihabitans)
Derived from the reference map by orthology, which does not show that the pathway is active here.
Class: Metabolism > Carbohydrate metabolism

## GABA (gamma-Aminobutyrate) shunt (module M00027, partly present)
Step 1: L-Glutamate => 4-Aminobutanoate. Reaction R00261. No gene is listed for this step.
Step 2: 4-Aminobutanoate <=> Succinate semialdehyde. 4-Aminobutanoate + 2-Oxoglutarate <=> Succinate semialdehyde + L-Glutamate (R01648, EC 2.6.1.19). Catalysed by 4-aminobutyrate aminotransferase / (S)-3-amino-2-methylpropionate transaminase / 5-aminovalerate transaminase: gabT (GCM10025867_43790).
Step 3: Succinate semialdehyde => Succinate. Succinate semialdehyde + NAD+ + H2O <=> Succinate + NADH + H+ (R00713, EC 1.2.1.16). Catalysed by succinate-semialdehyde dehydrogenase / glutarate-semialdehyde dehydrogenase: GCM10025867_43800. Alternatively: Succinate semialdehyde + NADP+ + H2O <=> Succinate + NADPH + H+ (R00714, EC 1.2.1.16, 1.2.1.79). Catalysed by succinate-semialdehyde dehydrogenase / glutarate-semialdehyde dehydrogenase: GCM10025867_43800.

## Further reactions
  Propan-2-ol <=> Acetone. Propan-2-ol + NAD+ <=> Acetone + NADH + H+ (R10703, EC 1.1.1.-). Catalysed by NAD+-dependent secondary alcohol dehydrogenase Adh1: adh (GCM10025867_26250).
  Succinate <=> Fumarate. Quinone + Succinate <=> Hydroquinone + Fumarate (R02164, EC 1.3.5.1). Catalysed by succinate dehydrogenase flavoprotein subunit: GCM10025867_38430; succinate dehydrogenase iron-sulfur subunit: GCM10025867_38440; succinate dehydrogenase cytochrome b subunit: GCM10025867_38410; succinate dehydrogenase membrane anchor subunit: GCM10025867_38420.
  Pyruvate => (S)-2-Acetolactate. (S)-2-Acetolactate + CO2 <=> 2 Pyruvate (R00226, EC 2.2.1.6). Catalysed by acetolactate synthase I/II/III large subunit: GCM10025867_34770; acetolactate synthase I/III small subunit: ilvH (GCM10025867_34760).
  (R)-Acetoin <=> (R,R)-Butane-2,3-diol. (R,R)-Butane-2,3-diol + NAD+ <=> (R)-Acetoin + NADH + H+ (R02946, EC 1.1.1.4). Catalysed by (R,R)-butanediol dehydrogenase / meso-butanediol dehydrogenase / diacetyl reductase: GCM10025867_04070.
  Diacetyl => (R)-Acetoin. (R)-Acetoin + NAD+ <=> Diacetyl + NADH + H+ (R02855, EC 1.1.1.303). Catalysed by (R,R)-butanediol dehydrogenase / meso-butanediol dehydrogenase / diacetyl reductase: GCM10025867_04070.
  (S)-3-Hydroxybutanoyl-CoA <=> Acetoacetyl-CoA. (S)-3-Hydroxybutanoyl-CoA + NADP+ <=> Acetoacetyl-CoA + NADPH + H+ (R01976, EC 1.1.1.157). Catalysed by 3-hydroxybutyryl-CoA dehydrogenase: GCM10025867_24900.
  meso-2,3-Butanediol <=> (S)-Acetoin. meso-2,3-Butanediol + NAD+ <=> (S)-Acetoin + NADH + H+ (R10504, EC 1.1.1.-). Catalysed by (R,R)-butanediol dehydrogenase / meso-butanediol dehydrogenase / diacetyl reductase: GCM10025867_04070.
